Organism: Rattus norvegicus (translated from human by orthology)

Regulation collected from pathway and interaction resources:
1. A0A0G2KAB1 acts on [this gene product] [HPRD, PhosphoPoint, SPIKE; PMID 16169070]
2. Hnf4a activates [this gene product] [SPIKE, Wang; PMID 11544200]
3. Mark3 acts on [this gene product] [HPRD, PhosphoPoint, SPIKE; PMID 16169070]
4. Signalling regulators without a cited paper, each activates [this gene product]: A6J8I9, Cebpb, Cebpd, Foxa1 [Wang]
5. Signalling regulators without a cited paper, each acts on [this gene product]: Trim24 [PhosphoPoint]
6. Foxa1 induces transcription of [this gene product] [DoRothEA-A, ENCODE-distal, ENCODE-proximal, ExTRI, NTNU.Curated, PAZAR, TFe, DoRothEA confidence A; PMID 11544200, 7862129, 8029022, 8931989, 9512550]
7. Foxm1 induces transcription of [this gene product] [ExTRI, NTNU.Curated; PMID 20735474, 2786140, 7862129, 7925656, 8029022]
8. A6K7B1 induces transcription of [this gene product] [ARACNe-GTEx, ENCODE-distal, ENCODE-proximal, ExTRI, NTNU.Curated, TFe, DoRothEA confidence A; PMID 20735474, 7925656, 8931989, 9512550]
9. Onecut1 induces transcription of [this gene product] [ExTRI, NTNU.Curated; PMID 17223534, 20735474, 8887657]
10. Hnf4a induces transcription of [this gene product] [ARACNe-GTEx, ExTRI, NTNU.Curated, PAZAR, DoRothEA confidence D; PMID 20735474, 8931989]
11. Hsf1 induces transcription of [this gene product] [ExTRI, NTNU.Curated; PMID 24849358]
12. Jun (Transcription factor Jun) induces transcription of [this gene product] [ENCODE-distal, ExTRI, NTNU.Curated; PMID 7862129]
13. Binding partners, no direction known: A0A8I5Y614 [HPRD, Lit-BM-17, SPIKE; PMID 16716307]; A6JZG3 [HPRD, SPIKE; PMID 16169070]; A6KDR5 [HPRD, InnateDB, Lit-BM-17, SPIKE; PMID 16169070, 21900206]; App [DIP, HINT, IntAct; PMID 8915609, 18272491, 30213975]; Atf4 [HPRD, IntAct, SPIKE; PMID 16189514, 29892012, 31515488]; Chd3 [HPRD, Lit-BM-17, SPIKE; PMID 16169070, 21900206]; Eef1a1 [HPRD, SPIKE; PMID 16169070]; Eef1a1l1 [HPRD, SPIKE; PMID 16169070]; Eef1a1l2 [HPRD, SPIKE; PMID 16169070]; Fez1 [HPRD, Lit-BM-17, SPIKE; PMID 16169070, 21900206]; Hnrnph3 [HPRD, SPIKE; PMID 16169070]; Hspg2 [HPRD, SPIKE; PMID 9307034, 16713569]; Phyhip [HPRD, SPIKE; PMID 16169070]; Rbp4 [BioGRID, HINT, HPRD, IntAct; PMID 574085, 10052934, 11853533, 12593674, 19021760, 29997244, 8089102, 21777382]; Setdb1 [HPRD, Lit-BM-17, SPIKE; PMID 16169070, 21900206]; Sun1 [HPRD, SPIKE; PMID 16169070]; [this gene product] [BioGRID, DIP, HINT, HPRD, IntAct, Lit-BM-17; PMID 11243784, 19664600, 22120741, 25478940, 21422279, 23850452, 10052934, 10742177, 10957627, 10986125, 11106758, 11418763, 11560492, 12403615, 12820260, 14583036, 14711308, 15210129, 15299606, 15299640, 15469931, 15610856, 15689188, 15735344, 15769474, 15826192, 15981995, 16185074, 16204882, 1631168, 16627944, 17175208, 17196219, 1730601, 17671371, 18095641, 18155178, 18662699, 18811132, 19021760, 19125186, 19191553, 19602727, 19621084, 19950966, 19954984, 20043671, 20081815, 20211733, 20565072, 20659897, 20937391, 21059958, 21740906, 21865539, 22091638, 22248451, 22645360, 22842046, 22973437, 23350654, 23513222, 23716704, 23792159, 23989101, 24105107, 24180271, 24422526, 24474780, 25224922, 25314129, 25485123, 26020516, 26051248, 26214366, 26235916, 26249340, 26310724, 26459562, 26468275, 26639444, 26796656, 26902880, 27050125, 27050398, 27067161, 27093678, 27311939, 27402536, 27668830, 28338000, 28478513, 28563699, 28625364, 28920684, 30213975, 30226982, 30688456, 30804345, 31473362, 31676763, 32324953, 32791384, 32828431, 32852783, 32998442, 33653951, 34225167, 34343569, 34547896, 34555615, 34880242, 36098398, 36302762, 36306808, 36472374, 36780206, 36851846, 37276329, 37311373, 37522420, 37837673, 37910439, 37993462, 38134439, 38203650, 38233397, 38273457, 38670538, 671542, 7754382, 8428915, 8454595, 8536704, 9733771, 9789022, 9818054, 19861125, 21777382]; Vim [HPRD, Lit-BM-17, SPIKE; PMID 16169070, 21900206]

Target: Ttr
Identifier: P02767
Protein name: Transthyretin